# Galactose metabolism - Aphidius gifuensis
KEGG pathway agif00052
Organism: Aphidius gifuensis (Eukaryotes > Animals > Insects > Hymenoptera)
The steps and any description are KEGG's general ones. This genome's genes are matched to them by orthology.
Class: Metabolism > Carbohydrate metabolism

[Galactose degradation, Leloir pathway, galactose => alpha-D-glucose-1P (module M00632, complete in this genome)]
(1) D-Galactose <=> alpha-D-Galactose (R10619, EC 5.1.3.3). Catalysed by aldose 1-epimerase: 122853087, 122855636, 122858642.
(2) alpha-D-Galactose => alpha-D-Galactose 1-phosphate. ATP + alpha-D-Galactose <=> ADP + alpha-D-Galactose 1-phosphate (R01092, EC 2.7.1.6). Catalysed by galactokinase: 122857790.
(3) alpha-D-Galactose 1-phosphate + UDP-glucose <=> UDP-alpha-D-galactose + D-Glucose 1-phosphate. UDP-glucose + alpha-D-Galactose 1-phosphate <=> D-Glucose 1-phosphate + UDP-alpha-D-galactose (R00955, EC 2.7.7.12). Catalysed by UDPglucose--hexose-1-phosphate uridylyltransferase: Galt (122858139).
(4) UDP-alpha-D-galactose <=> UDP-glucose. UDP-glucose <=> UDP-alpha-D-galactose (R00291, EC 5.1.3.2). Catalysed by UDP-glucose 4-epimerase: Gale (122848316).

[Further reactions]
D-Galactose <=> Galactitol. D-Galactose + NADH + H+ <=> Galactitol + NAD+ (R01093, EC 1.1.1.21). Catalysed by aldehyde reductase: 122848574, 122848576, 122848578.
D-Tagatose 6-phosphate <=> D-Tagatose 1,6-bisphosphate. D-Tagatose 6-phosphate + ATP <=> D-Tagatose 1,6-bisphosphate + ADP (R03236, EC 2.7.1.11). Catalysed by 6-phosphofructokinase 1: Pfk (122860758).
D-Tagatose 6-phosphate <=> D-Tagatose 1,6-bisphosphate. CTP + D-Tagatose 6-phosphate <=> CDP + D-Tagatose 1,6-bisphosphate (R03237, EC 2.7.1.11). Catalysed by 6-phosphofructokinase 1: Pfk.
D-Tagatose 6-phosphate <=> D-Tagatose 1,6-bisphosphate. UTP + D-Tagatose 6-phosphate <=> UDP + D-Tagatose 1,6-bisphosphate (R03238, EC 2.7.1.11). Catalysed by 6-phosphofructokinase 1: Pfk.
D-Tagatose 6-phosphate <=> D-Tagatose 1,6-bisphosphate. ITP + D-Tagatose 6-phosphate <=> IDP + D-Tagatose 1,6-bisphosphate (R03239, EC 2.7.1.11). Catalysed by 6-phosphofructokinase 1: Pfk.
D-Galactose <=> Galactitol. D-Galactose + NADPH + H+ <=> Galactitol + NADP+ (R01095, EC 1.1.1.21). Catalysed by aldehyde reductase: 122848574, 122848576, 122848578.
Lactose => alpha-D-Glucose + D-Galactose. Lactose + H2O <=> alpha-D-Glucose + D-Galactose (R01678, EC 3.2.1.23). Catalysed by beta-galactosidase: 122851833.
alpha-D-Glucose <=> alpha-D-Glucose 6-phosphate. ATP + alpha-D-Glucose <=> ADP + alpha-D-Glucose 6-phosphate (R01786, EC 2.7.1.1). Catalysed by hexokinase: 122854463, Hex-A (122860981).
Sucrose => D-Glucose + D-Fructose. Sucrose + H2O <=> D-Fructose + D-Glucose (R00801, EC 3.2.1.20). Catalysed by alpha-glucosidase: 122847540, 122855437, 122858930, 122858932, 122858933, 122859673, 122859690, 122859717, 122859718, 122859719; lysosomal alpha-glucosidase: 122854632.
D-Glucose 1-phosphate <=> UDP-glucose. UTP + D-Glucose 1-phosphate <=> Diphosphate + UDP-glucose (R00289, EC 2.7.7.9). Catalysed by UTP--glucose-1-phosphate uridylyltransferase: UGP (122859413).
D-Glucose 1-phosphate <=> alpha-D-Glucose 6-phosphate (R00959, EC 5.4.2.2). Catalysed by phosphoglucomutase: Pgm1 (122849174); phosphoglucomutase / phosphopentomutase: Pgm2a (122857910).

[Modules complete in this genome]
Galactose degradation, Leloir pathway, galactose => alpha-D-glucose-1P (M00632)
UDP-Gal biosynthesis, Gal => UDP-Gal (M00554)
